UDP-N-acetyl-alpha-D-glucosamine biosynthesis in Tolypocladium paradoxum

Class: Nucleotide-sugar biosynthesis. Proteins placed by automatic annotation (unreviewed entries).

Sub-pathway: N-acetyl-alpha-D-glucosamine 1-phosphate from alpha-D-glucosamine 6-phosphate (route I)
Step 1 of 2: glucosamine-phosphate N-acetyltransferase (EC 2.3.1.4). Genes: TPAR_08718 (A0A2S4KLL1), TPAR_03182 (A0A2S4L2K1)
  D-glucosamine 6-phosphate + acetyl-CoA = N-acetyl-D-glucosamine 6-phosphate + CoA + H(+) [RHEA:10292]
Step 2 of 2: phosphoacetylglucosamine mutase (EC 5.4.2.3). Genes: TPAR_08506 (A0A2S4KM85)
  N-acetyl-alpha-D-glucosamine 1-phosphate = N-acetyl-D-glucosamine 6-phosphate [RHEA:23804]

Sub-pathway: alpha-D-glucosamine 6-phosphate from D-fructose 6-phosphate
Step 1 of 1: glutamine--fructose-6-phosphate transaminase (isomerizing) (EC 2.6.1.16). Genes: TPAR_08734 (A0A2S4KLH8)
  D-fructose 6-phosphate + L-glutamine = D-glucosamine 6-phosphate + L-glutamate [RHEA:13237]

Not placed at a step:
Other members. Genes: TPAR_01944 (A0A2S4L5X8)
